Organism: Rattus norvegicus (translated from human by orthology)

Regulation collected from pathway and interaction resources:
Stk11 (Serine/threonine-protein kinase STK11) activates [this gene product] [HPRD, HPRD-phos, Kinexus, PhosphoNetworks, PhosphoPoint, PhosphoSite, RLIMS-P, SIGNOR, SPIKE, Wang, dbPTM, iPTMnet, phosphoELM; PMID 15733851]
A0A0G2JSI8 regulates transcription of [this gene product] [HTRIdb; PMID 20610535]
Foxp3 regulates transcription of [this gene product] [HTRIdb; PMID 20554955]
Phosphorylation at Thr173 by Stk11 [HPRD, KEA, PhosphoNetworks, PhosphoSite, RLIMS-P, SIGNOR, dbPTM, phosphoELM; PMID 15733851]

Target: Snrk
Identifier: Q63553
Protein name: SNF-related serine/threonine-protein kinase